Riboflavin metabolism in Frankia alni ACN14a ACN14A
Subsystem of EMBL GEMs Frankia alni ACN14a ACN14A, a genome-scale metabolic model of Frankia alni ACN14a ACN14A. It holds 3 reactions and 4 genes.
The model file names no subsystems; reactions are grouped by the subsystem or pathway that their identifiers have in BiGG, VMH, KEGG or MetaCyc, so a group may be only a fragment of its pathway.

reaction | equation | compartment | EC | gene rule | PMID
ACP1_FMN: ACP1 FMN | FMN + H2O -> Phosphate + Riboflavin | cytosol | 3.1.3.2 | WP_011604367.1 | -
GTPCII: GTP cyclohydrolase II | GTP + 3 H2O -> Formate + 2 H+ + Diphosphate + 2 5 Diamino 6 hydroxy 4 5 phosphoribosylamino pyrimidine | cytosol | - | WP_011606315.1 | -
DHPPDA: Diaminohydroxyphosphoribosylaminopyrimidine deaminase | H+ + H2O + 2 5 Diamino 6 hydroxy 4 5 phosphoribosylamino pyrimidine -> 5-Amino-6-(5'-phosphoribosylamino)uracil + Ammonium | cytosol | - | WP_011606317.1 or WP_041940782.1 | -